# Lipid metabolism > fatty acid biosynthesis > citrate shuttle > ATP-dependent citrate lyase heterodimer > beta chain

Organism: Chlamydomonas reinhardtii
Source: MapMan bin assignment (PLAZA 5.0)

Genes assigned to this bin (1):
- CHLRE_02g088600v5 (uncharacterized protein)

Identifier: 5.1.1.2.2
Parent bin: Lipid metabolism > fatty acid biosynthesis > citrate shuttle > ATP-dependent citrate lyase heterodimer
